Organism: Vaccinium macrocarpon
Source: MapMan bin assignment (PLAZA 5.0)

Genes assigned to this bin (1):
- vmacro10571

MapMan bin: Protein biosynthesis > aminoacyl-tRNA synthetase activities > glutamine-tRNA ligase
Identifier: 17.2.6
Parent bin: Protein biosynthesis > aminoacyl-tRNA synthetase activities
